AGORA2 Facklamia hominis ACS 120 V Sch10: Pyrimidine catabolism
Organism: Facklamia hominis ACS 120 V Sch10
15 reactions and 10 genes.

reaction | equation | compartment | EC | gene rule | PMID
CSND: Cytosine Deaminase | cytosine + H2O + H+ -> Ammonium + uracil | cytosol | 3.5.4.1 | HMPREF9260_RS05165 or HMPREF9260_RS03030 | -
PYNP2r: Pyrimidine-Nucleoside Phosphorylase (Uracil) | phosphate + Uridine <-> alpha-D-Ribose 1-phosphate + uracil | cytosol | 2.4.2.2, 2.4.2.3 | HMPREF9260_RS07035 or HMPREF9260_RS05235 | -
PYNP1r: pyrimidine nucleoside phosphorylase cytosine | cytosine + alpha-D-Ribose 1-phosphate <-> Cytidine + phosphate | cytosol | 2.4.2.2 | HMPREF9260_RS07035 | -
CYTD: Cytidine Deaminase | Cytidine + H2O + H+ -> Ammonium + Uridine | cytosol | 3.5.4.5 | HMPREF9260_RS03425 | -
DCMPDAi: dCMP deaminase irreversible | dCMP + H2O + H+ -> dUMP + Ammonium | cytosol | - | HMPREF9260_RS06440 | -
NTD1: 5-Nucleotidase (dUMP) | dUMP + H2O -> Deoxyuridine + phosphate | cytosol | 3.1.3.5, 3.1.3.89 | HMPREF9260_RS04280 or HMPREF9260_RS04280 or HMPREF9260_RS07120 | -
DHPM1: Dihydropyrimidinase (5, 6-Dihydrouracil) | 5,6-dihydrouracil + H2O -> N-carbamoyl-beta-alaninate + H+ | cytosol | 3.5.2.2 | HMPREF9260_RS05685 | -
DHPM2: Dihydropyrimidinase (Dihydrothymine) | 5,6-dihydrothymine + H2O -> 3-Ureidoisobutyrate + H+ | cytosol | 3.5.2.2 | HMPREF9260_RS05685 | -
DUTPDP: DUTP Diphosphatase | dUTP + H2O -> dUMP + H+ + Diphosphate | cytosol | 3.6.1.-, 3.6.1.23, 3.6.1.9 | HMPREF9260_RS07960 | -
MCSNAH1r: 5-Methylcytosine aminohydrolase | 5-Methylcytosine + H2O + H+ -> Ammonium + Thymine | cytosol | 3.5.4.1 | HMPREF9260_RS03030 or HMPREF9260_RS05165 | -
NTD2: 5-Nucleotidase (UMP) | H2O + UMP -> phosphate + Uridine | cytosol | 3.1.3.5 | HMPREF9260_RS04280 or HMPREF9260_RS07120 | -
NTD3: 5-Nucleotidase (dCMP) | dCMP + H2O -> Deoxycytidine + phosphate | cytosol | 3.1.3.5, 3.1.3.89 | HMPREF9260_RS04280 or HMPREF9260_RS07120 | -
DCYTD: Deoxycytidine Deaminase | Deoxycytidine + H2O + H+ -> Deoxyuridine + Ammonium | cytosol | 3.5.4.5 | HMPREF9260_RS03425 | -
NTD4: 5-Nucleotidase (CMP) | CMP + H2O -> Cytidine + phosphate | cytosol | 3.1.3.5, 3.1.3.91 | HMPREF9260_RS04280 or HMPREF9260_RS07120 | -
NTD5: 5-Nucleotidase (dTMP) | dTMP + H2O -> phosphate + Thymidine | cytosol | 3.1.3.35, 3.1.3.5, 3.1.3.89 | HMPREF9260_RS04280 or HMPREF9260_RS07120 | -

Genes: HMPREF9260_RS05165, HMPREF9260_RS03030, HMPREF9260_RS03425, HMPREF9260_RS06440, HMPREF9260_RS05685, HMPREF9260_RS07960, HMPREF9260_RS04280, HMPREF9260_RS07120, HMPREF9260_RS07035, HMPREF9260_RS05235